MapMan bin: Protein biosynthesis > ribosome biogenesis > large ribosomal subunit (LSU) > LSU proteome > component RPL4
Species: Punica granatum
Database: MapMan bin assignment (PLAZA 5.0)
Identifier: 17.1.2.1.2
Parent bin: Protein biosynthesis > ribosome biogenesis > large ribosomal subunit (LSU) > LSU proteome

Genes assigned to this bin (1):
- PGR004G0117
